Gut microbiome atlas model msp_1989: Phenylalanine metabolism
Organism: unclassified Bacteroidales (metagenomic species pangenome msp_1989)
4 reactions.
The model file names no subsystems; reactions are grouped by the subsystem or pathway that their identifiers have in BiGG, VMH, KEGG or MetaCyc, so a group may be only a fragment of its pathway.

- 2-Oxoglutarate + L-Phenylalanine ⇌ L-Glutamate + Phenylpyruvate in the cytosol. L-Phenylalanine:2-oxoglutarate aminotransferase (EC 2.6.1.1, 2.6.1.1, 2.6.1.9, 2.6.1.5, 2.6.1.57, 2.6.1.58, 2.6.1.9), no gene assigned.
- Pyruvate + Acetaldehyde ⇌ 4-Hydroxy-2-oxovalerate in the cytosol. 4-hydroxy-2-oxopentanoate pyruvate-lyase (EC 4.1.3.39), no gene assigned.
- S-Adenosyl-L-methionine + Caffeoyl-CoA → S-Adenosyl-homocysteine + H+ + Feruloyl-CoA in the cytosol. S-Adenosyl-L-methionine:caffeoyl-CoA 3-O-methyltransferase (EC 2.1.1.104), no gene assigned.
- H2O + Oxopent-4-enoate → 4-Hydroxy-2-oxovalerate in the cytosol. 2-oxopent-4-enoate hydratase (EC 4.2.1.80), no gene assigned.